KDO(2)-lipid A biosynthesis in Thalassococcus profundi

Class: Glycolipid biosynthesis. Proteins placed by automatic annotation (unreviewed entries).

Other members. Genes: acpP (DU478_05235, A0A369TRT1)
